Organism: Caenimonas sedimenti. Proteins placed by automatic annotation (unreviewed entries).

Member: alpha,alpha-trehalose-phosphate synthase (UDP-forming) (EC 2.4.1.15). Genes: otsA (FN976_17945, A0A562ZMR3)
  D-glucose 6-phosphate + UDP-alpha-D-glucose = alpha,alpha-trehalose 6-phosphate + UDP + H(+) [RHEA:18889]
Member: trehalose-phosphatase (EC 3.1.3.12). Genes: otsB (FN976_17955, A0A562ZMB1)
  alpha,alpha-trehalose 6-phosphate + H2O = alpha,alpha-trehalose + phosphate [RHEA:23420]
Other members. Genes: treZ (FN976_01230, A0A562ZXM4)

Pathway: trehalose biosynthesis (glycan biosynthesis) in Caenimonas sedimenti.
